Myo-inositol biosynthesis in Mus musculus

Class: Polyol metabolism. Proteins placed by automatic annotation (unreviewed entries).

Sub-pathway: myo-inositol from D-glucose 6-phosphate
Step 2 of 2: inositol-phosphate phosphatase (EC 3.1.3.25). Genes: Impa2 (Q3TAU6), Impa1 (A0A0A6YW07)
  a myo-inositol phosphate + H2O = myo-inositol + phosphate [RHEA:24056]
Step 2 of 2: inositol-phosphate phosphatase (EC 3.1.3.25); D-galactose 1-phosphate phosphatase (EC 3.1.3.94). Genes: Impa1 (Q80ZJ2)
  a myo-inositol phosphate + H2O = myo-inositol + phosphate [RHEA:24056]
  alpha-D-glucose 1-phosphate + H2O = D-glucose + phosphate [RHEA:19933]
  1D-myo-inositol 5-phosphate + H2O = myo-inositol + phosphate [RHEA:44156]
  1D-myo-inositol 2-phosphate + H2O = myo-inositol + phosphate [RHEA:44152]
  1D-myo-inositol 1-phosphate + H2O = myo-inositol + phosphate [RHEA:27670]
  1D-myo-inositol 4-phosphate + H2O = myo-inositol + phosphate [RHEA:30735]
  adenosine 2'-phosphate + H2O = adenosine + phosphate [RHEA:37343]
  1D-myo-inositol 6-phosphate + H2O = myo-inositol + phosphate [RHEA:44160]
  alpha-D-galactose 1-phosphate + H2O = D-galactose + phosphate [RHEA:29315]
  1D-myo-inositol 3-phosphate + H2O = myo-inositol + phosphate [RHEA:30739]
  glycerol 2-phosphate + H2O = glycerol + phosphate [RHEA:13105]
  scyllo-inositol 1-phosphate + H2O = scyllo-inositol + phosphate [RHEA:82131]
  beta-D-fructose 1-phosphate + H2O = D-fructose + phosphate [RHEA:35603]
  D-glucose 6-phosphate + H2O = D-glucose + phosphate [RHEA:16689]
Step 2 of 2: inositol-phosphate phosphatase (EC 3.1.3.25); D-galactose 1-phosphate phosphatase (EC 3.1.3.94). Genes: Impa1 (Q924B0)
  a myo-inositol phosphate + H2O = myo-inositol + phosphate [RHEA:24056]
  1D-myo-inositol 4-phosphate + H2O = myo-inositol + phosphate [RHEA:30735]
  1D-myo-inositol 2-phosphate + H2O = myo-inositol + phosphate [RHEA:44152]
  alpha-D-glucose 1-phosphate + H2O = D-glucose + phosphate [RHEA:19933]
  1D-myo-inositol 1-phosphate + H2O = myo-inositol + phosphate [RHEA:27670]
  alpha-D-galactose 1-phosphate + H2O = D-galactose + phosphate [RHEA:29315]
  1D-myo-inositol 5-phosphate + H2O = myo-inositol + phosphate [RHEA:44156]
  adenosine 2'-phosphate + H2O = adenosine + phosphate [RHEA:37343]
  glycerol 2-phosphate + H2O = glycerol + phosphate [RHEA:13105]
  1D-myo-inositol 3-phosphate + H2O = myo-inositol + phosphate [RHEA:30739]
  1D-myo-inositol 6-phosphate + H2O = myo-inositol + phosphate [RHEA:44160]
  D-glucose 6-phosphate + H2O = D-glucose + phosphate [RHEA:16689]
  beta-D-fructose 1-phosphate + H2O = D-fructose + phosphate [RHEA:35603]
  scyllo-inositol 1-phosphate + H2O = scyllo-inositol + phosphate [RHEA:82131]
Step 2 of 2: inositol-phosphate phosphatase (EC 3.1.3.25); D-galactose 1-phosphate phosphatase (EC 3.1.3.94). Genes: Impa1 (Q9D066)
  a myo-inositol phosphate + H2O = myo-inositol + phosphate [RHEA:24056]
  1D-myo-inositol 3-phosphate + H2O = myo-inositol + phosphate [RHEA:30739]
  1D-myo-inositol 1-phosphate + H2O = myo-inositol + phosphate [RHEA:27670]
  alpha-D-galactose 1-phosphate + H2O = D-galactose + phosphate [RHEA:29315]
  1D-myo-inositol 4-phosphate + H2O = myo-inositol + phosphate [RHEA:30735]
  alpha-D-glucose 1-phosphate + H2O = D-glucose + phosphate [RHEA:19933]
  glycerol 2-phosphate + H2O = glycerol + phosphate [RHEA:13105]
  1D-myo-inositol 5-phosphate + H2O = myo-inositol + phosphate [RHEA:44156]
  1D-myo-inositol 6-phosphate + H2O = myo-inositol + phosphate [RHEA:44160]
  1D-myo-inositol 2-phosphate + H2O = myo-inositol + phosphate [RHEA:44152]
  adenosine 2'-phosphate + H2O = adenosine + phosphate [RHEA:37343]
  D-glucose 6-phosphate + H2O = D-glucose + phosphate [RHEA:16689]
  scyllo-inositol 1-phosphate + H2O = scyllo-inositol + phosphate [RHEA:82131]
  beta-D-fructose 1-phosphate + H2O = D-fructose + phosphate [RHEA:35603]
Step 2 of 2: inositol-phosphate phosphatase (EC 3.1.3.25); D-galactose 1-phosphate phosphatase (EC 3.1.3.94). Genes: Impa1 (Q3U5R8)
  a myo-inositol phosphate + H2O = myo-inositol + phosphate [RHEA:24056]
  1D-myo-inositol 3-phosphate + H2O = myo-inositol + phosphate [RHEA:30739]
  alpha-D-galactose 1-phosphate + H2O = D-galactose + phosphate [RHEA:29315]
  1D-myo-inositol 5-phosphate + H2O = myo-inositol + phosphate [RHEA:44156]
  adenosine 2'-phosphate + H2O = adenosine + phosphate [RHEA:37343]
  1D-myo-inositol 2-phosphate + H2O = myo-inositol + phosphate [RHEA:44152]
  alpha-D-glucose 1-phosphate + H2O = D-glucose + phosphate [RHEA:19933]
  glycerol 2-phosphate + H2O = glycerol + phosphate [RHEA:13105]
  1D-myo-inositol 6-phosphate + H2O = myo-inositol + phosphate [RHEA:44160]
  1D-myo-inositol 1-phosphate + H2O = myo-inositol + phosphate [RHEA:27670]
  1D-myo-inositol 4-phosphate + H2O = myo-inositol + phosphate [RHEA:30735]
  D-glucose 6-phosphate + H2O = D-glucose + phosphate [RHEA:16689]
  scyllo-inositol 1-phosphate + H2O = scyllo-inositol + phosphate [RHEA:82131]
  beta-D-fructose 1-phosphate + H2O = D-fructose + phosphate [RHEA:35603]
Step 2 of 2: inositol-phosphate phosphatase (EC 3.1.3.25); D-galactose 1-phosphate phosphatase (EC 3.1.3.94). Genes: Impa1 (Q3TME6)
  a myo-inositol phosphate + H2O = myo-inositol + phosphate [RHEA:24056]
  1D-myo-inositol 6-phosphate + H2O = myo-inositol + phosphate [RHEA:44160]
  1D-myo-inositol 5-phosphate + H2O = myo-inositol + phosphate [RHEA:44156]
  glycerol 2-phosphate + H2O = glycerol + phosphate [RHEA:13105]
  adenosine 2'-phosphate + H2O = adenosine + phosphate [RHEA:37343]
  alpha-D-galactose 1-phosphate + H2O = D-galactose + phosphate [RHEA:29315]
  1D-myo-inositol 2-phosphate + H2O = myo-inositol + phosphate [RHEA:44152]
  1D-myo-inositol 3-phosphate + H2O = myo-inositol + phosphate [RHEA:30739]
  1D-myo-inositol 1-phosphate + H2O = myo-inositol + phosphate [RHEA:27670]
  1D-myo-inositol 4-phosphate + H2O = myo-inositol + phosphate [RHEA:30735]
  alpha-D-glucose 1-phosphate + H2O = D-glucose + phosphate [RHEA:19933]
  beta-D-fructose 1-phosphate + H2O = D-fructose + phosphate [RHEA:35603]
  scyllo-inositol 1-phosphate + H2O = scyllo-inositol + phosphate [RHEA:82131]
  D-glucose 6-phosphate + H2O = D-glucose + phosphate [RHEA:16689]

Not placed at a step:
Other members. Genes: Impa1 (F7D2M4)
